# Terpenoid backbone biosynthesis - Methanosphaera stadtmanae
KEGG pathway mst00900
Organism: Methanosphaera stadtmanae (Prokaryotes > Archaea > Methanobacteriota > Methanosphaera)
Derived from the reference map by orthology, which does not show that the pathway is active here.
Class: Metabolism > Metabolism of terpenoids and polyketides

Terpenoids, also known as isoprenoids, are a large class of natural products consisting of isoprene (C5) units. There are two biosynthetic pathways, the mevalonate pathway and the non-mevalonate pathway or the MEP/DOXP pathway, for the terpenoid building blocks: isopentenyl diphosphate (IPP) and dimethylallyl diphosphate (DMAPP). The action of prenyltransferases then generates higher-order building blocks: geranyl diphosphate (GPP), farsenyl diphosphate (FPP), and geranylgeranyl diphosphate (GGPP), which are the precursors of monoterpenoids (C10), sesquiterpenoids (C15), and diterpenoids (C20), respectively. Condensation of these building blocks gives rise to the precursors of sterols (C30) and carotenoids (C40). The MEP/DOXP pathway is absent in higher animals and fungi, but in green plants the MEP/DOXP and mevalonate pathways co-exist in separate cellular compartments. The MEP/DOXP pathway, operating in the plastids, is responsible for the formation of essential oil monoterpenes and linalyl acetate, some sesquiterpenes, diterpenes, and carotenoids and phytol. The mevalonate pathway, operating in the cytosol, gives rise to triterpenes, sterols, and most sesquiterpenes.

C5 isoprenoid biosynthesis, mevalonate pathway, archaea (module M00849, complete in this genome)
1. Acetyl-CoA <=> Acetoacetyl-CoA. 2 Acetyl-CoA <=> CoA + Acetoacetyl-CoA (R00238, EC 2.3.1.9). Catalysed by acetyl-CoA C-acetyltransferase: Msp_0116.
2. Acetoacetyl-CoA + Acetyl-CoA => (S)-3-Hydroxy-3-methylglutaryl-CoA. (S)-3-Hydroxy-3-methylglutaryl-CoA + CoA <=> Acetyl-CoA + H2O + Acetoacetyl-CoA (R01978, EC 2.3.3.10). Catalysed by hydroxymethylglutaryl-CoA synthase: Msp_0117.
3. (S)-3-Hydroxy-3-methylglutaryl-CoA => (R)-Mevalonate. (R)-Mevalonate + CoA + 2 NADP+ <=> (S)-3-Hydroxy-3-methylglutaryl-CoA + 2 NADPH + 2 H+ (R02082, EC 1.1.1.34). Catalysed by hydroxymethylglutaryl-CoA reductase (NADPH): hmgA (Msp_0584).
4. (R)-Mevalonate => (R)-5-Phosphomevalonate. ATP + (R)-Mevalonate <=> ADP + (R)-5-Phosphomevalonate (R02245, EC 2.7.1.36). Catalysed by mevalonate kinase: mvk (Msp_0858).
5. (R)-5-Phosphomevalonate => trans-Anhydromevalonate 5-phosphate. (R)-5-Phosphomevalonate <=> trans-Anhydromevalonate 5-phosphate + H2O (R12894, EC 4.2.1.182). Catalysed by phosphomecalonate degydratase small subunit: Msp_0225; phosphomecalonate degydratase large subunit: Msp_0008.
6. trans-Anhydromevalonate 5-phosphate => Isopentenyl phosphate. trans-Anhydromevalonate 5-phosphate <=> Isopentenyl phosphate + CO2 (R12895, EC 4.1.1.126). Catalysed by flavin prenyltransferase: Msp_0088; anhydromevalonate phosphate decarboxylase: Msp_1479.
7. From the product of step 3: (R)-Mevalonate => (R)-Mevalonate 3-phosphate. Reaction R10779. No gene is listed for this step.
8. (R)-Mevalonate 3-phosphate => (R)-Mevalonate 3,5-bisphosphate. Reaction R10780. No gene is listed for this step.
9. (R)-Mevalonate 3,5-bisphosphate => Isopentenyl phosphate. Reaction R10781. No gene is listed for this step.
10. Isopentenyl phosphate => Isopentenyl diphosphate. ATP + Isopentenyl phosphate <=> ADP + Isopentenyl diphosphate (R10093, EC 2.7.4.26). Catalysed by isopentenyl phosphate kinase: Msp_0857.
11. Isopentenyl diphosphate <=> Dimethylallyl diphosphate (R01123, EC 5.3.3.2). Catalysed by isopentenyl-diphosphate Delta-isomerase: fni (Msp_0856).

C10-C20 isoprenoid biosynthesis, bacteria (module M00364, complete in this genome)
1. Dimethylallyl diphosphate + Isopentenyl diphosphate => Geranyl diphosphate. Dimethylallyl diphosphate + Isopentenyl diphosphate <=> Diphosphate + Geranyl diphosphate (R01658, EC 2.5.1.1). Catalysed by geranylgeranyl diphosphate synthase, type I: idsA (Msp_0854).
2. Geranyl diphosphate + Isopentenyl diphosphate => trans,trans-Farnesyl diphosphate. Geranyl diphosphate + Isopentenyl diphosphate <=> Diphosphate + trans,trans-Farnesyl diphosphate (R02003, EC 2.5.1.10). Catalysed by geranylgeranyl diphosphate synthase, type I: idsA.
3. trans,trans-Farnesyl diphosphate + Isopentenyl diphosphate => Geranylgeranyl diphosphate. trans,trans-Farnesyl diphosphate + Isopentenyl diphosphate <=> Diphosphate + Geranylgeranyl diphosphate (R02061, EC 2.5.1.29). Catalysed by geranylgeranyl diphosphate synthase, type I: idsA.

Further reactions
Geranylgeranyl diphosphate => tritrans,heptacis-Undecaprenyl diphosphate. Geranylgeranyl diphosphate + 7 Isopentenyl diphosphate <=> 7 Diphosphate + tritrans,heptacis-Undecaprenyl diphosphate (R09730, EC 2.5.1.89). Catalysed by tritrans,polycis-undecaprenyl-diphosphate synthase [geranylgeranyl-diphosphate specific]: uppS (Msp_1182).

Compounds on the reference map, across all species
Pyruvate; Acetyl-CoA; D-Glyceraldehyde 3-phosphate; Isopentenyl diphosphate; Dimethylallyl diphosphate; Acetoacetyl-CoA; Geranyl diphosphate; Geranylgeranyl diphosphate; (S)-3-Hydroxy-3-methylglutaryl-CoA; (R)-Mevalonate; trans,trans-Farnesyl diphosphate; (R)-5-Phosphomevalonate; (2E,6E)-Farnesol; (R)-5-Diphosphomevalonate; all-trans-Hexaprenyl diphosphate; cis-1,4-Polyisoprene; 2-trans,6-trans-Farnesal; all-trans-Nonaprenyl diphosphate; all-trans-Octaprenyl diphosphate; all-trans-Heptaprenyl diphosphate; Protein C-terminal S-farnesyl-L-cysteine; di-trans,poly-cis-Undecaprenyl diphosphate; Protein C-terminal S-farnesyl-L-cysteine methyl ester; Phytyl diphosphate; ditrans,polycis-Polyprenyl diphosphate; Polyprenol; 2-C-Methyl-D-erythritol 4-phosphate; 4-(Cytidine 5'-diphospho)-2-C-methyl-D-erythritol; 2-Phospho-4-(cytidine 5'-diphospho)-2-C-methyl-D-erythritol; 1-Deoxy-D-xylulose 5-phosphate; 2-C-Methyl-D-erythritol 2,4-cyclodiphosphate; 1-Hydroxy-2-methyl-2-butenyl 4-diphosphate; Isoprene; 2-cis,6-trans-Farnesyl diphosphate; all-trans-Decaprenyl diphosphate; trans,octacis-Decaprenyl diphosphate; Farnesylcysteine; 2-cis,6-cis-Farnesyl diphosphate; tritrans,heptacis-Undecaprenyl diphosphate; trans,polycis-Polyprenyl diphosphate; S-Farnesyl protein; trans,trans-Farnesyl phosphate; Isopentenyl phosphate; (R)-Mevalonate 3-phosphate; (R)-Mevalonate 3,5-bisphosphate; trans-Anhydromevalonate 5-phosphate

Modules complete in this genome
C10-C20 isoprenoid biosynthesis, bacteria (M00364)
C10-C20 isoprenoid biosynthesis, archaea (M00365)
C5 isoprenoid biosynthesis, mevalonate pathway, archaea (M00849)

Related pathways
Glycolysis / Gluconeogenesis; Cysteine and methionine metabolism
